Organism: Lineolata rhizophorae. Proteins placed by automatic annotation (unreviewed entries).

Member: tetrahydrofolate synthase (EC 6.3.2.17). Genes: BDY21DRAFT_374193 (A0A6A6NRA6)
  (6S)-5,6,7,8-tetrahydrofolyl-(gamma-L-Glu)(n) + L-glutamate + ATP = (6S)-5,6,7,8-tetrahydrofolyl-(gamma-L-Glu)(n+1) + ADP + phosphate + H(+) [RHEA:10580]
Member: dihydrofolate synthase (EC 6.3.2.12). Genes: BDY21DRAFT_346031 (A0A6A6NYD7)
  7,8-dihydropteroate + L-glutamate + ATP = 7,8-dihydrofolate + ADP + phosphate + H(+) [RHEA:23584]

Pathway: tetrahydrofolylpolyglutamate biosynthesis (cofactor biosynthesis) in Lineolata rhizophorae.
